Organism: Agrocybe pediades. Proteins placed by automatic annotation (unreviewed entries).

Other members. Genes: D9613_005220 (A0A8H4QZI2)

Pathway: N-glycan degradation (glycan metabolism) in Agrocybe pediades.
